biotin-carboxyl carrier protein assembly

Organism: Lactuca sativa
Source: LettuceCyc enzyme list, placed on PMN pathways by enzyme name (computationally predicted pathway/genome database)

Reaction steps:
1. a [biotin carboxyl-carrier protein]-L-lysine + biotin + ATP => diphosphate + AMP + a [biotin carboxyl-carrier protein]-N6-biotinyl-L-lysine + H+ (EC 6.3.4.15; BIOTINLIG-RXN)
   enzyme: biotin-[acetyl-CoA-carboxylase] ligase, encoded by LSAT_1_V5_GN_3_63181, LSAT_1_V5_GN_8_107920
2. 2 [biotin carboxyl-carrier protein]-N6-biotinyl-L-lysine => a [biotin carboxyl-carrier-protein dimer]-N6-biotinyl-L-lysine (RXN-7101; spontaneous)
3. a [biotin carboxyl-carrier-protein dimer]-N6-biotinyl-L-lysine + hydrogen carbonate + ATP => phosphate + a [carboxyl-carrier protein dimer]-N6-carboxybiotinyl-L-lysine + ADP + H+ (EC 6.3.4.14; BIOTIN-CARBOXYL-RXN)
   enzyme: biotin carboxylase, encoded by LSAT_1_V5_GN_2_43480, LSAT_1_V5_GN_4_26601, LSAT_1_V5_GN_5_130620, LSAT_1_V5_GN_5_38561, LSAT_1_V5_GN_9_44420, LSAT_1_V5_GN_4_119660, LSAT_1_V5_GN_7_52901, LSAT_1_V5_GN_1_45680, LSAT_1_V5_GN_3_57521, LSAT_1_V5_GN_1_41141
   follows step 4
4. acetyl-CoA + a [carboxyl-carrier protein dimer]-N6-carboxybiotinyl-L-lysine => malonyl-CoA + a [biotin carboxyl-carrier-protein dimer]-N6-biotinyl-L-lysine (EC 2.1.3.15; RXN0-5055)
   no enzyme is linked to this step in the database

Genes (12): LSAT_1_V5_GN_3_63181, LSAT_1_V5_GN_8_107920, LSAT_1_V5_GN_2_43480, LSAT_1_V5_GN_4_26601, LSAT_1_V5_GN_5_130620, LSAT_1_V5_GN_5_38561, LSAT_1_V5_GN_9_44420, LSAT_1_V5_GN_4_119660, LSAT_1_V5_GN_7_52901, LSAT_1_V5_GN_1_45680, LSAT_1_V5_GN_3_57521, LSAT_1_V5_GN_1_41141

Identifier: PWY0-1264
Synonyms: BCCP assembly; [biotin-carboxyl carrier protein]
Pathway class: Generation of Precursor Metabolites and Energy
Linked pathways: acetyl-CoA -> pyruvate decarboxylation to acetyl CoA; malonyl-CoA -> fatty acid biosynthesis initiation I
Evidence in the reference record: experimental

Summary (from the reference record of this pathway):
General Background Biotin-dependent carboxylases constitute a group of enzymes with many common features in structure and mechanism. These enzymes have been identified in prokaryotic and eukaryotic organisms. Some members of this family include acetyl-CoA carboxylase, propionyl-CoA carboxylase, pyruvate decarboxylase and the Propionibacterium freudenreichii transcarboxylase [PMID 8366018]. These enzymes are involved in various metabolic reactions such as lipogenesis, gluconeogenesis, and amino acid metabolism. Another group of bioin-dependent enzymes are the decarboxylases mediating sodium transport [PMID 2896195] (for an example, see biotin-dependent malonate decarboxylase from Malonomonas rubra). The different biotin-dependent enzymes have different architectures in different organisms. For example, eukaryotic acetyl-CoA carboxylases contain three functional modules in one large polypeptide (biotin carboxylase/biotin-carboxyl-carrier protein/carboxyltransferase), eukaryotic propionyl-CoA-carboxylases and bifunctional acetyl/propionyl-CoA carboxylases of Mycobacteria are composed of a coupled biotin carboxylase/biotin-carboxyl-carrier protein polypeptide and separate carboxyltransferase proteins, while all the subunits of Escherichia coli acetyl-CoA carboxylase exist as single proteins [PMID 8102604, 7909542, 8772169]. About This Pathway The enzyme acetyl-CoA carboxylase is one of the key enzymes in the biosynthesis of fatty acids (see superpathway of fatty acid biosynthesis initiation (E. coli)). The Escherichia coli K-12 enzyme complex is composed of two catalytic units and one carrier protein, encoded by four different genes. The catalytic units are biotin carboxylase (BC), a homodimer encoded by the accC gene, and acetyl-CoA carboxylase (ACCT), an α2β2 tetramer, encoded by the accA and accD genes. The carrier protein is the biotin carboxyl carrier protein (BCCP), a homodimer encoded by the accB gene. The BCCP monomer is biotinylated by the enzyme biotin-[acetyl-CoA-carboxylase] ligase. Following dimerization of the biotinylated monomers, biotin carboxylase (BC) catalyzes the addition of CO2 to the carrier protein dimer, forming a carboxylated-biotinylated [BCCP dimer] (carboxy-BCCP). a carboxylated-biotinylated [BCCP dimer] in turn is the substrate for ACCT, which transfers the carboxy group to acetyl-CoA, resulting in the formation of malonyl-CoA and the regeneration of biotin carboxyl carrier protein (dimer). Both biotinylation and carboxylation of the carrier protein require ATP, while the last step, transfer of the carboxy group to acetyl-CoA, does not [PMID 15749055]. The pathway has been summarized by the EC reaction 6.4.1.2, as follows: ATP + acetyl-CoA + hydrogencarbonate → malonyl-CoA + ADP + phosphate + H+
